A KEGG organism pathway
Organism: Streptomyces xanthophaeus (Prokaryotes > Bacteria > Actinomycetota > Streptomyces)
Projected from a reference pathway through KEGG orthologs, so not all of it need apply to this organism.

## Reactions
L-Tyrosine <=> 3-(4-Hydroxyphenyl)pyruvate. L-Tyrosine + 2-Oxoglutarate <=> 3-(4-Hydroxyphenyl)pyruvate + L-Glutamate (R00734, EC 2.6.1.1, 2.6.1.9). Catalysed by aspartate aminotransferase: aspB (KPP03845_104471); aspartate aminotransferase: aspC_1 (KPP03845_105957); histidinol-phosphate aminotransferase: KPP03845_102102, hisC (KPP03845_102287), pat_3 (KPP03845_103918).
Prephenate => 3-(4-Hydroxyphenyl)pyruvate. Prephenate + NAD+ <=> 3-(4-Hydroxyphenyl)pyruvate + CO2 + NADH + H+ (R01728, EC 1.3.1.12). Catalysed by prephenate dehydrogenase: tyrC (KPP03845_101994).

This pathway is Novobiocin biosynthesis - Streptomyces xanthophaeus.
KEGG pathway sxt00401
Class: Metabolism > Biosynthesis of other secondary metabolites
